16bestgem Heterosigma akashiwo: reactive oxygen species degradation
Organism: Heterosigma akashiwo
4 reactions and 26 genes.

1. hydrogen-peroxide:hydrogen-peroxide oxidoreductase
   2 hydrogen peroxide => 2 H2O + dioxygen  (cytosol)
   Genes: (H_akashiwo_Contig8_144_2) or (H_akashiwo_Contig720_10_1) or (H_akashiwo_Contig543_4_1 and H_akashiwo_Contig760_7_1) or (H_akashiwo_Contig720_10_1 and H_akashiwo_Contig720_8_1) or (H_akashiwo_Contig757_9_1) or (H_akashiwo_Contig720_8_1)

2. Glutathione:hydrogen-peroxide oxidoreductase
   2 glutathione + hydrogen peroxide => glutathione disulfide + 2 H2O  (cytosol)
   Genes: (H_akashiwo_Contig967_1_1) or (H_akashiwo_Contig587_7_1 and H_akashiwo_Contig39_25_1 and H_akashiwo_Contig794_2_1) or (H_akashiwo_Contig27_52_1) or (H_akashiwo_Contig1169_6_1 and H_akashiwo_Contig3639_2_1) or (H_akashiwo_Contig13_99_1) or (H_akashiwo_Contig1612_4_1) or (H_akashiwo_Contig116_14_1) or (H_akashiwo_Contig1169_6_1)

3. Fenton reaction
   hydrogen peroxide + Fe2+ => hydroxyl radical + OH- + Fe3+  (cytosol)

4. Superoxide:superoxide oxidoreductase
   2 superoxide + 2 H+ => hydrogen peroxide + dioxygen  (cytosol)
   Genes: (H_akashiwo_Contig291_20_1) or (H_akashiwo_Contig14_16_1) or (H_akashiwo_Contig873_15_2) or (H_akashiwo_Contig12_11_2) or (H_akashiwo_Contig85_3_1 and H_akashiwo_Contig95_27_1) or (H_akashiwo_Contig2679_1_1 and H_akashiwo_Contig3740_2_1 and H_akashiwo_Contig2679_3_1 and H_akashiwo_Contig2679_5_1)

Genes: H_akashiwo_Contig8_144_2, H_akashiwo_Contig720_10_1, H_akashiwo_Contig543_4_1, H_akashiwo_Contig760_7_1, H_akashiwo_Contig720_8_1, H_akashiwo_Contig757_9_1, H_akashiwo_Contig967_1_1, H_akashiwo_Contig587_7_1, H_akashiwo_Contig39_25_1, H_akashiwo_Contig794_2_1, H_akashiwo_Contig27_52_1, H_akashiwo_Contig1169_6_1, H_akashiwo_Contig3639_2_1, H_akashiwo_Contig13_99_1, H_akashiwo_Contig1612_4_1, H_akashiwo_Contig116_14_1, H_akashiwo_Contig291_20_1, H_akashiwo_Contig14_16_1, H_akashiwo_Contig873_15_2, H_akashiwo_Contig12_11_2, H_akashiwo_Contig85_3_1, H_akashiwo_Contig95_27_1, H_akashiwo_Contig2679_1_1, H_akashiwo_Contig3740_2_1, H_akashiwo_Contig2679_3_1, H_akashiwo_Contig2679_5_1